Glycerophospholipid metabolism - Neisseria lisongii
KEGG pathway nls00564
Organism: Neisseria lisongii (Prokaryotes > Bacteria > Betaproteobacteria > Neisseria)
Genes are placed on KEGG's reference pathway by orthology. The organism may not use every step.
Class: Metabolism > Lipid metabolism

Phosphatidylethanolamine (PE) biosynthesis, PA => PS => PE (module M00093, complete in this genome)
Step 1: Phosphatidate => CDP-diacylglycerol. CTP + Phosphatidate <=> Diphosphate + CDP-diacylglycerol (R01799, EC 2.7.7.41). Catalysed by phosphatidate cytidylyltransferase: PJU73_07655.
Step 2: CDP-diacylglycerol => Phosphatidylserine. CDP-diacylglycerol + L-Serine <=> CMP + Phosphatidylserine (R01800, EC 2.7.8.8). Catalysed by CDP-diacylglycerol---serine O-phosphatidyltransferase: pssA (PJU73_05045).
Step 3: Phosphatidylserine => Phosphatidylethanolamine. Phosphatidylserine <=> Phosphatidylethanolamine + CO2 (R02055, EC 4.1.1.65). Catalysed by phosphatidylserine decarboxylase: PJU73_01535.

Further reactions
* 1,2-Diacyl-sn-glycerol => Phosphatidate. ATP + 1,2-Diacyl-sn-glycerol <=> ADP + Phosphatidate (R02240, EC 2.7.1.107). Catalysed by diacylglycerol kinase (ATP): PJU73_01850.
* Phosphatidylcholine => 1-Acyl-sn-glycero-3-phosphocholine. Phosphatidylcholine + H2O <=> 1-Acyl-sn-glycero-3-phosphocholine + Fatty acid (R01315, EC 3.1.1.4). Catalysed by phospholipase A1/A2: PJU73_00745.
* Phosphatidylcholine => 2-Acyl-sn-glycero-3-phosphocholine. Phosphatidylcholine + H2O <=> 2-Acyl-sn-glycero-3-phosphocholine + Fatty acid (R01316, EC 3.1.1.32). Catalysed by phospholipase A1/A2: PJU73_00745.
* sn-Glycerol 3-phosphate <=> Glycerone phosphate. sn-Glycerol 3-phosphate + NAD+ <=> Glycerone phosphate + NADH + H+ (R00842, EC 1.1.1.94). Catalysed by glycerol-3-phosphate dehydrogenase (NAD(P)+): PJU73_06735.
* 1-Acyl-sn-glycerol 3-phosphate => Phosphatidate. Phosphatidate + CoA <=> 1-Acyl-sn-glycerol 3-phosphate + Acyl-CoA (R02241, EC 2.3.1.51). Catalysed by 1-acyl-sn-glycerol-3-phosphate acyltransferase: PJU73_06720, PJU73_04875.
* sn-Glycerol 3-phosphate <=> Glycerone phosphate. sn-Glycerol 3-phosphate + NADP+ <=> Glycerone phosphate + NADPH + H+ (R00844, EC 1.1.1.94). Catalysed by glycerol-3-phosphate dehydrogenase (NAD(P)+): PJU73_06735.
* sn-Glycerol 3-phosphate => 1-Acyl-sn-glycerol 3-phosphate. Acyl phosphate + sn-Glycerol 3-phosphate <=> 1-Acyl-sn-glycerol 3-phosphate + Orthophosphate (R12241, EC 2.3.1.275). Catalysed by acyl phosphate:glycerol-3-phosphate acyltransferase: plsY (PJU73_03510).
* Phosphatidylserine => 2-Acyl-sn-glycero-3-phosphoserine. Phosphatidylserine + H2O <=> 2-Acyl-sn-glycero-3-phosphoserine + Fatty acid (R04034, EC 3.1.1.32). Catalysed by phospholipase A1/A2: PJU73_00745.
* Phosphatidylethanolamine => 1-Acyl-sn-glycero-3-phosphoethanolamine. Phosphatidylethanolamine + H2O <=> 1-Acyl-sn-glycero-3-phosphoethanolamine + Fatty acid (R02053, EC 3.1.1.4). Catalysed by phospholipase A1/A2: PJU73_00745.
* Phosphatidylethanolamine => 2-Acyl-sn-glycero-3-phosphoethanolamine. Phosphatidylethanolamine + H2O <=> 2-Acyl-sn-glycero-3-phosphoethanolamine + Fatty acid (R02054, EC 3.1.1.32). Catalysed by phospholipase A1/A2: PJU73_00745.
* CDP-diacylglycerol => Phosphatidylglycerophosphate. CDP-diacylglycerol + sn-Glycerol 3-phosphate <=> CMP + Phosphatidylglycerophosphate (R01801, EC 2.7.8.5). Catalysed by CDP-diacylglycerol---glycerol-3-phosphate 3-phosphatidyltransferase: pgsA (PJU73_05905).
* Phosphatidylglycerophosphate => Phosphatidylglycerol. Phosphatidylglycerophosphate + H2O <=> Phosphatidylglycerol + Orthophosphate (R02029, EC 3.1.3.27). Catalysed by phosphatidylglycerophosphatase A: PJU73_01030.
* Phosphatidylglycerol => Cardiolipin. 2 Phosphatidylglycerol <=> Cardiolipin + Glycerol (R07390, EC 2.7.8.-). Catalysed by cardiolipin synthase A/B: cls (PJU73_04545).
* Phosphatidylglycerol => Cardiolipin. Phosphatidylglycerol + Phosphatidylethanolamine <=> Cardiolipin + Ethanolamine (R11062, EC 2.7.8.-). Catalysed by cardiolipin synthase C: PJU73_02450.

Modules complete in this genome
* Phosphatidylethanolamine (PE) biosynthesis, PA => PS => PE (M00093)
